# Protein biosynthesis > translation elongation > eEF1 aminoacyl-tRNA binding factor activity > eEF1B eEF1A-GDP-recycling complex > component eEF1B-gamma

Organism: Panicum hallii
Source: MapMan bin assignment (PLAZA 5.0)

Genes assigned to this bin (3):
- Pahal.1G089800
- Pahal.4G105000
- Pahal.4G104900

Identifier: 17.5.1.2.2
Parent bin: Protein biosynthesis > translation elongation > eEF1 aminoacyl-tRNA binding factor activity > eEF1B eEF1A-GDP-recycling complex
